Organism: Streptococcus milleri. Proteins placed by automatic annotation (unreviewed entries).

Member: UTP--glucose-1-phosphate uridylyltransferase (EC 2.7.7.9). Genes: galU (NCTC11063_01704, A0A380L633)
  alpha-D-glucose 1-phosphate + UTP + H(+) = UDP-alpha-D-glucose + diphosphate [RHEA:19889]

Pathway: nucleotide-sugar metabolism (carbohydrate metabolism) in Streptococcus milleri.
